One subsystem of Path2Models BMID000000141336, a genome-scale metabolic model of Ricinus communis: 2 reactions and 8 genes.
The model assigns no subsystems; reactions are grouped by the KEGG pathway of their KEGG reaction, so a group may be only a fragment of its pathway. Arrows are two-way because the pipeline did not curate directions.

- H(+) + NADH(2-) + retinal <-> all-trans-retinol + NAD(+) in the intracellular. retinol:NAD+ oxidoreductase (EC 1.1.1.1, 1.1.1.105), encoded by LOC8277844 [RCOM_0138590] or LOC8277848 [RCOM_0138830] or RCOM_0236080 or LOC8277955 [RCOM_0902850] or LOC8276130 [RCOM_0996200] or LOC8262224 [RCOM_1222910] or LOC8288858 [RCOM_1313890] or LOC8267871 [RCOM_1600190].
- H(+) + retinal + NADPH <-> all-trans-retinol + NADP(+) in the intracellular. retinol: NADP+ oxidoreductase (EC 1.1.1.-, 1.1.1.105, 1.1.1.300), encoded by LOC8277844 [RCOM_0138590] or LOC8277848 [RCOM_0138830] or RCOM_0236080 or LOC8277955 [RCOM_0902850] or LOC8276130 [RCOM_0996200] or LOC8262224 [RCOM_1222910] or LOC8288858 [RCOM_1313890] or LOC8267871 [RCOM_1600190].

Genes: LOC8277844, LOC8277848, RCOM_0236080, LOC8277955, LOC8276130, LOC8262224, LOC8288858, LOC8267871

Subsystem: Retinol metabolism